# Starch and sucrose metabolism - Leptospira cinconiae
KEGG pathway lcin00500
Organism: Leptospira cinconiae (Prokaryotes > Bacteria > Spirochaetota > Leptospira)
Genes are placed on KEGG's reference pathway by orthology. The organism may not use every step.
Only part of this genome's gene assignments is listed here.
Class: Metabolism > Carbohydrate metabolism

Reactions
Starch => Maltodextrin. Starch + n H2O <=> (n+1) Maltodextrin (R11261, EC 3.2.1.68). Catalysed by isoamylase: glgX (AB3N61_06725).
Starch => D-Glucose 1-phosphate. Starch + Orthophosphate <=> Amylose + D-Glucose 1-phosphate (R02111, EC 2.4.1.1). Catalysed by glycogen phosphorylase: AB3N61_06735; 4-alpha-glucanotransferase: malQ (AB3N61_06730).
UDP-glucose + D-Glucose 6-phosphate => alpha,alpha'-Trehalose 6-phosphate. UDP-glucose + alpha-D-Glucose 6-phosphate <=> UDP + alpha,alpha'-Trehalose 6-phosphate (R02737, EC 2.4.1.15). Catalysed by trehalose 6-phosphate synthase/phosphatase: AB3N61_13830.
alpha,alpha'-Trehalose 6-phosphate => alpha,alpha-Trehalose. alpha,alpha'-Trehalose 6-phosphate + H2O <=> alpha,alpha-Trehalose + Orthophosphate (R02778, EC 3.1.3.12). Catalysed by trehalose 6-phosphate synthase/phosphatase: AB3N61_13830.
Maltose => D-Glucose + Amylose. Amylose + n D-Glucose <=> n Maltose (R05196, EC 2.4.1.25). Catalysed by 4-alpha-glucanotransferase: malQ.
